Pathway: Phenylalanine, tyrosine and tryptophan biosynthesis - Cavenderia fasciculata (cellular slime mold)
KEGG pathway dfa00400
Organism: Cavenderia fasciculata (cellular slime mold) (Eukaryotes > Protists > Amoebozoa > Dictyostelia)
The steps and any description are KEGG's general ones. This genome's genes are matched to them by orthology.
Class: Metabolism > Amino acid metabolism

## Reactions
  Phenylpyruvate <=> L-Phenylalanine. L-Phenylalanine + 2-Oxoglutarate <=> Phenylpyruvate + L-Glutamate (R00694, EC 2.6.1.1, 2.6.1.5). Catalysed by tyrosine aminotransferase: tat (DFA_00865); aspartate aminotransferase, cytoplasmic: aatB (DFA_08693); aspartate aminotransferase, mitochondrial: aatA (DFA_11801).
  3-(4-Hydroxyphenyl)pyruvate <=> L-Tyrosine. L-Tyrosine + 2-Oxoglutarate <=> 3-(4-Hydroxyphenyl)pyruvate + L-Glutamate (R00734, EC 2.6.1.1, 2.6.1.5). Catalysed by tyrosine aminotransferase: tat; aspartate aminotransferase, cytoplasmic: aatB; aspartate aminotransferase, mitochondrial: aatA.
  L-Phenylalanine => L-Tyrosine. Tetrahydrobiopterin + L-Phenylalanine + Oxygen <=> Dihydrobiopterin + L-Tyrosine + H2O (R01795, EC 1.14.16.1). Catalysed by phenylalanine-4-hydroxylase: pah (DFA_06982).
